O-Antigen nucleotide sugar biosynthesis - Pseudooceanicola antarcticus S2H3
KEGG pathway panf00541
Organism: Pseudooceanicola antarcticus S2H3
Projected from a reference pathway through KEGG orthologs, so not all of it need apply to this organism.
Only part of this genome's gene assignments is listed here.
Class: Metabolism > Glycan biosynthesis and metabolism

Reactions
N-Acetyl-alpha-D-glucosamine 1-phosphate => UDP-N-acetyl-alpha-D-glucosamine. UTP + N-Acetyl-alpha-D-glucosamine 1-phosphate <=> Diphosphate + UDP-N-acetyl-alpha-D-glucosamine (R00416, EC 2.7.7.23). Catalysed by bifunctional UDP-N-acetylglucosamine pyrophosphorylase / glucosamine-1-phosphate N-acetyltransferase: glmU (PspS2H3_21830).
